Organism: Salix purpurea
Source: PlantRegMap
Method: promoter motif matches that lie in conserved elements or pass the FunTFBS conservation filter

Targets with a functional binding site (FunTFBS) (81):
SapurV1A.0001s0390 SapurV1A.0001s1870 SapurV1A.0004s1290 SapurV1A.0006s0850 SapurV1A.0009s1220 SapurV1A.0009s1230 SapurV1A.0015s0200 SapurV1A.0016s0770 SapurV1A.0018s0320 SapurV1A.0020s0090 SapurV1A.0022s0450 SapurV1A.0024s0010 SapurV1A.0025s0820 SapurV1A.0025s0920 SapurV1A.0038s0400 SapurV1A.0040s0210 SapurV1A.0045s0110 SapurV1A.0054s0270 SapurV1A.0060s0700 SapurV1A.0081s0590 SapurV1A.0087s0090 SapurV1A.0101s0330 SapurV1A.0113s0030 SapurV1A.0131s0350 SapurV1A.0131s0360
SapurV1A.0147s0410 SapurV1A.0149s0570 SapurV1A.0151s0270 SapurV1A.0152s0050 SapurV1A.0164s0030 SapurV1A.0166s0380 SapurV1A.0188s0270 SapurV1A.0200s0410 SapurV1A.0202s0390 SapurV1A.0203s0290 SapurV1A.0231s0030 SapurV1A.0239s0380 SapurV1A.0253s0080 SapurV1A.0264s0330 SapurV1A.0266s0100 SapurV1A.0280s0160 SapurV1A.0280s0170 SapurV1A.0317s0070 SapurV1A.0383s0060 SapurV1A.0421s0020 SapurV1A.0422s0150 SapurV1A.0434s0030 SapurV1A.0453s0100 SapurV1A.0477s0150 SapurV1A.0494s0130
SapurV1A.0607s0220 SapurV1A.0629s0220 SapurV1A.0670s0030 SapurV1A.0690s0050 SapurV1A.0737s0060 SapurV1A.0804s0090 SapurV1A.0815s0050 SapurV1A.0850s0050 SapurV1A.0951s0050 SapurV1A.0957s0060 SapurV1A.0957s0070 SapurV1A.0978s0110 SapurV1A.1026s0030 SapurV1A.1034s0030 SapurV1A.1096s0050 SapurV1A.1130s0060 SapurV1A.1196s0040 SapurV1A.1352s0020 SapurV1A.1458s0030 SapurV1A.1472s0110 SapurV1A.1535s0010 SapurV1A.1568s0020 SapurV1A.1592s0030 SapurV1A.1603s0040 SapurV1A.1799s0010
SapurV1A.1879s0010 SapurV1A.2108s0020 SapurV1A.2443s0020 SapurV1A.2583s0010 SapurV1A.2600s0010 SapurV1A.3309s0020

Targets with a motif in a conserved element (208):
SapurV1A.0001s1500, SapurV1A.0001s1810, SapurV1A.0002s0800, SapurV1A.0005s1120, SapurV1A.0006s1530, SapurV1A.0007s0940, SapurV1A.0007s0970, SapurV1A.0010s0270, SapurV1A.0010s0590, SapurV1A.0010s0660, SapurV1A.0010s0710, SapurV1A.0010s0860, SapurV1A.0011s0050, SapurV1A.0013s0760, SapurV1A.0014s0240, SapurV1A.0016s0130, SapurV1A.0016s0900, SapurV1A.0017s0330, SapurV1A.0017s0360, SapurV1A.0018s0200, SapurV1A.0022s0640, SapurV1A.0024s0790, SapurV1A.0025s0230, SapurV1A.0028s0630, SapurV1A.0029s0020,
SapurV1A.0029s0030, SapurV1A.0029s0180, SapurV1A.0029s0260, SapurV1A.0030s0250, SapurV1A.0031s0110, SapurV1A.0033s0010, SapurV1A.0033s0160, SapurV1A.0036s1000, SapurV1A.0038s0180, SapurV1A.0039s0360, SapurV1A.0039s0370, SapurV1A.0045s0250, SapurV1A.0049s0450, SapurV1A.0052s0080, SapurV1A.0052s0100, SapurV1A.0057s0300, SapurV1A.0060s0520, SapurV1A.0064s0190, SapurV1A.0064s0210, SapurV1A.0065s0300, SapurV1A.0069s0020, SapurV1A.0070s0180, SapurV1A.0071s0440, SapurV1A.0072s0230, SapurV1A.0073s0220,
SapurV1A.0073s0440, SapurV1A.0075s0230, SapurV1A.0076s0380, SapurV1A.0078s0410, SapurV1A.0083s0060, SapurV1A.0090s0800, SapurV1A.0091s0110, SapurV1A.0091s0170, SapurV1A.0093s0260, SapurV1A.0094s0240, SapurV1A.0095s0630, SapurV1A.0098s0520, SapurV1A.0105s0090, SapurV1A.0110s0300, SapurV1A.0112s0200, SapurV1A.0113s0110, SapurV1A.0113s0310, SapurV1A.0119s0040, SapurV1A.0120s0270, SapurV1A.0126s0140, SapurV1A.0130s0320, SapurV1A.0133s0170, SapurV1A.0135s0330, SapurV1A.0155s0230, SapurV1A.0160s0100,
SapurV1A.0166s0470, SapurV1A.0175s0060, SapurV1A.0177s0230, SapurV1A.0178s0150, SapurV1A.0179s0040, SapurV1A.0189s0300, SapurV1A.0189s0310, SapurV1A.0189s0330, SapurV1A.0196s0400, SapurV1A.0198s0080, SapurV1A.0200s0050, SapurV1A.0201s0240, SapurV1A.0202s0300, SapurV1A.0202s0410, SapurV1A.0205s0180, SapurV1A.0216s0370, SapurV1A.0218s0370, SapurV1A.0221s0080, SapurV1A.0226s0110, SapurV1A.0240s0020, SapurV1A.0242s0170, SapurV1A.0250s0150, SapurV1A.0258s0280, SapurV1A.0269s0130, SapurV1A.0271s0290,
SapurV1A.0285s0230, SapurV1A.0289s0270, SapurV1A.0292s0060, SapurV1A.0306s0320, SapurV1A.0320s0030, SapurV1A.0322s0070, SapurV1A.0336s0030, SapurV1A.0338s0160, SapurV1A.0339s0150, SapurV1A.0341s0070, SapurV1A.0345s0070, SapurV1A.0353s0110, SapurV1A.0353s0120, SapurV1A.0356s0260, SapurV1A.0361s0040, SapurV1A.0364s0090, SapurV1A.0368s0330, SapurV1A.0369s0440, SapurV1A.0373s0040, SapurV1A.0377s0160, SapurV1A.0379s0330, SapurV1A.0389s0020, SapurV1A.0402s0140, SapurV1A.0403s0070, SapurV1A.0418s0010,
SapurV1A.0427s0080, SapurV1A.0450s0190, SapurV1A.0464s0230, SapurV1A.0480s0090, SapurV1A.0504s0010, SapurV1A.0506s0010, SapurV1A.0511s0110, SapurV1A.0515s0060, SapurV1A.0516s0050, SapurV1A.0516s0060, SapurV1A.0521s0140, SapurV1A.0525s0250, SapurV1A.0542s0130, SapurV1A.0553s0120, SapurV1A.0595s0130, SapurV1A.0608s0090, SapurV1A.0629s0180, SapurV1A.0641s0050, SapurV1A.0650s0090, SapurV1A.0651s0110, SapurV1A.0657s0150, SapurV1A.0667s0120, SapurV1A.0668s0060, SapurV1A.0673s0090, SapurV1A.0673s0140,
SapurV1A.0711s0030, SapurV1A.0720s0200, SapurV1A.0734s0030, SapurV1A.0755s0200, SapurV1A.0767s0040, SapurV1A.0768s0090, SapurV1A.0817s0090, SapurV1A.0863s0070, SapurV1A.0863s0180, SapurV1A.0867s0160, SapurV1A.0869s0050, SapurV1A.0910s0250, SapurV1A.0925s0060, SapurV1A.0957s0010, SapurV1A.0968s0020, SapurV1A.0984s0050, SapurV1A.1022s0090, SapurV1A.1030s0090, SapurV1A.1057s0050, SapurV1A.1060s0060, SapurV1A.1080s0060, SapurV1A.1086s0070, SapurV1A.1122s0080, SapurV1A.1173s0110, SapurV1A.1197s0060,
SapurV1A.1220s0070, SapurV1A.1249s0080, SapurV1A.1310s0080, SapurV1A.1412s0080, SapurV1A.1463s0030, SapurV1A.1488s0030, SapurV1A.1519s0060, SapurV1A.1549s0040, SapurV1A.1564s0060, SapurV1A.1579s0050, SapurV1A.1662s0010, SapurV1A.1722s0010, SapurV1A.2003s0070, SapurV1A.2033s0050, SapurV1A.2062s0030, SapurV1A.2110s0010, SapurV1A.2122s0030, SapurV1A.2197s0050, SapurV1A.2229s0010, SapurV1A.2317s0030, SapurV1A.2332s0010, SapurV1A.2581s0030, SapurV1A.2600s0030, SapurV1A.2746s0020, SapurV1A.2887s0030,
SapurV1A.2916s0010, SapurV1A.2967s0040, SapurV1A.2969s0010, SapurV1A.3352s0020, SapurV1A.3804s0010, SapurV1A.4010s0010, SapurV1A.4018s0010, SapurV1A.4177s0010

Regulon: SapurV1A.0264s0250 targets
